L-lysine biosynthesis via AAA pathway in Colletotrichum plurivorum

Class: Amino-acid biosynthesis. Proteins placed by automatic annotation (unreviewed entries).

Sub-pathway: L-alpha-aminoadipate from 2-oxoglutarate
Step 1 of 5: homocitrate synthase (EC 2.3.3.14). Genes: CPLU01_07721 (A0A8H6KF04)
  acetyl-CoA + 2-oxoglutarate + H2O = (2R)-homocitrate + CoA + H(+) [RHEA:12929]
Step 3 of 5: homoaconitate hydratase (EC 4.2.1.36). Genes: CPLU01_09663 (A0A8H6K7H5)
  (2R,3S)-homoisocitrate = cis-homoaconitate + H2O [RHEA:15485]

Sub-pathway: L-lysine from L-alpha-aminoadipate (fungal route)
Step 1 of 3: L-2-aminoadipate reductase (EC 1.2.1.95); L-aminoadipate-semialdehyde dehydrogenase (EC 1.2.1.31). Genes: CPLU01_11753 (A0A8H6N7A1)
  (S)-2-amino-6-oxohexanoate + AMP + diphosphate + NADP(+) = L-2-aminoadipate + NADPH + ATP + H(+) [RHEA:46936]
  (S)-2-amino-6-oxohexanoate + NADP(+) + H2O = L-2-aminoadipate + NADPH + 2 H(+) [RHEA:12304]
  (S)-2-amino-6-oxohexanoate + NAD(+) + H2O = L-2-aminoadipate + NADH + 2 H(+) [RHEA:12308]
Step 3 of 3: saccharopine dehydrogenase (NAD(+), L-lysine-forming) (EC 1.5.1.7). Genes: CPLU01_05558 (A0A8H6KKQ7)
  L-saccharopine + NAD(+) + H2O = L-lysine + 2-oxoglutarate + NADH + H(+) [RHEA:12440]
